Organism: Oricola cellulosilytica. Proteins placed by automatic annotation (unreviewed entries).

Sub-pathway: sirohydrochlorin from precorrin-2
Step 1 of 1: precorrin-2 dehydrogenase (EC 1.3.1.76). Genes: cobA (E0D97_13660, A0A4R0P8W6)
  precorrin-2 + NAD(+) = sirohydrochlorin + NADH + 2 H(+) [RHEA:15613]

Not placed at a step:
Other members. Genes: cobA (E0D97_05510, A0A4R0PDB8)

Pathway: siroheme biosynthesis (porphyrin-containing compound metabolism) in Oricola cellulosilytica.
